Organism: Microdochium bolleyi. Proteins placed by automatic annotation (unreviewed entries).

Sub-pathway: lanosterol from farnesyl diphosphate
Step 1 of 3: squalene synthase (EC 2.5.1.21). Genes: Micbo1qcDRAFT_147374 (A0A136J221)
  2 (2E,6E)-farnesyl diphosphate + NADH + H(+) = squalene + 2 diphosphate + NAD(+) [RHEA:32299]
  2 (2E,6E)-farnesyl diphosphate + NADPH + H(+) = squalene + 2 diphosphate + NADP(+) [RHEA:32295]
Step 2 of 3: squalene monooxygenase (EC 1.14.14.17). Genes: Micbo1qcDRAFT_157815 (A0A136JF33)
  squalene + reduced [NADPH--hemoprotein reductase] + O2 = (S)-2,3-epoxysqualene + oxidized [NADPH--hemoprotein reductase] + H2O + H(+) [RHEA:25282]

Pathway: lanosterol biosynthesis (terpene metabolism) in Microdochium bolleyi.
